Organism: Myripristis murdjan. Proteins placed by automatic annotation (unreviewed entries).

Sub-pathway: CDP-diacylglycerol from sn-glycerol 3-phosphate
Step 1 of 3: glycerol-3-phosphate 1-O-acyltransferase (EC 2.3.1.15). Genes: gpam (A0A667YHQ6)
  sn-glycerol 3-phosphate + an acyl-CoA = a 1-acyl-sn-glycero-3-phosphate + CoA [RHEA:15325]
  sn-glycerol 3-phosphate + hexadecanoyl-CoA = 1-hexadecanoyl-sn-glycero-3-phosphate + CoA [RHEA:35723]
  sn-glycerol 3-phosphate + (9Z)-octadecenoyl-CoA = 1-(9Z-octadecenoyl)-sn-glycero-3-phosphate + CoA [RHEA:37199]
  dodecanoyl-CoA + sn-glycerol 3-phosphate = 1-dodecanoyl-sn-glycerol 3-phosphate + CoA [RHEA:35727]
  (9Z,12Z)-octadecadienoyl-CoA + sn-glycerol 3-phosphate = 1-(9Z,12Z)-octadecadienoyl-sn-glycero-3-phosphate + CoA [RHEA:37203]
  sn-glycerol 3-phosphate + octadecanoyl-CoA = 1-octadecanoyl-sn-glycero-3-phosphate + CoA [RHEA:37195]
  1-acyl-sn-glycero-3-phospho-(1'-sn-glycerol) + an acyl-CoA = a 1,2-diacyl-sn-glycero-3-phospho-(1'-sn-glycerol) + CoA [RHEA:33203]
Step 1 of 3: glycerol-3-phosphate 1-O-acyltransferase (EC 2.3.1.15). Genes: gpam (A0A667YJI2)
  sn-glycerol 3-phosphate + an acyl-CoA = a 1-acyl-sn-glycero-3-phosphate + CoA [RHEA:15325]
  sn-glycerol 3-phosphate + hexadecanoyl-CoA = 1-hexadecanoyl-sn-glycero-3-phosphate + CoA [RHEA:35723]
  sn-glycerol 3-phosphate + (9Z)-octadecenoyl-CoA = 1-(9Z-octadecenoyl)-sn-glycero-3-phosphate + CoA [RHEA:37199]
  (9Z,12Z)-octadecadienoyl-CoA + sn-glycerol 3-phosphate = 1-(9Z,12Z)-octadecadienoyl-sn-glycero-3-phosphate + CoA [RHEA:37203]
  dodecanoyl-CoA + sn-glycerol 3-phosphate = 1-dodecanoyl-sn-glycerol 3-phosphate + CoA [RHEA:35727]
  sn-glycerol 3-phosphate + octadecanoyl-CoA = 1-octadecanoyl-sn-glycero-3-phosphate + CoA [RHEA:37195]
  1-acyl-sn-glycero-3-phospho-(1'-sn-glycerol) + an acyl-CoA = a 1,2-diacyl-sn-glycero-3-phospho-(1'-sn-glycerol) + CoA [RHEA:33203]
Step 3 of 3: phosphatidate cytidylyltransferase (EC 2.7.7.41). Genes: tamm41 (A0A668AVJ2)
  a 1,2-diacyl-sn-glycero-3-phosphate + CTP + H(+) = a CDP-1,2-diacyl-sn-glycerol + diphosphate [RHEA:16229]
Step 3 of 3: phosphatidate cytidylyltransferase (EC 2.7.7.41). Genes: cds2 (A0A668AXH6)
  a 1,2-diacyl-sn-glycero-3-phosphate + CTP + H(+) = a CDP-1,2-diacyl-sn-glycerol + diphosphate [RHEA:16229]
  1,2-di-(5Z,8Z,11Z,14Z)-eicosatetraenoyl-sn-glycero-3-phosphate + CTP + H(+) = 1,2-di-(5Z,8Z,11Z,14Z-eicosatetraenoyl)-sn-glycero-3-cytidine-5'-diphosphate + diphosphate [RHEA:45656]
  1-octadecanoyl-2-(9Z,12Z-octadecadienoyl)-sn-glycero-3-phosphate + CTP + H(+) = 1-octadecanoyl-2-(9Z,12Z-octadecadienoyl)-sn-glycero-3-cytidine-5'-diphosphate + diphosphate [RHEA:45660]
  1,2-di-(9Z,12Z-octadecadienoyl)-sn-glycero-3-phosphate + CTP + H(+) = 1,2-di-(9Z,12Z-octadecadienoyl)-sn-glycero-3-cytidine-5'-diphosphate + diphosphate [RHEA:45672]
  1-octadecanoyl-2-(9Z-octadecenoyl)-sn-glycero-3-phosphate + CTP + H(+) = 1-octadecanoyl-2-(9Z-octadecenoyl)-sn-glycero-3-cytidine-5'-diphosphate + diphosphate [RHEA:45664]
  1-octadecanoyl-2-(5Z,8Z,11Z,14Z-eicosatetraenoyl)-sn-glycero-3-phosphate + CTP + H(+) = 1-octadecanoyl-2-(5Z,8Z,11Z,14Z-eicosatetraenoyl)-sn-glycero-3-cytidine-5'-diphosphate + diphosphate [RHEA:45648]
  1-octadecanoyl-2-(4Z,7Z,10Z,13Z,16Z,19Z-docosahexaenoyl)-sn-glycero-3-phosphate + CTP + H(+) = 1-octadecanoyl-2-(4Z,7Z,10Z,13Z,16Z,19Z-docosahexaenoyl)-sn-glycero-3-cytidine-5'-diphosphate + diphosphate [RHEA:45668]
  1-hexadecanoyl-2-(5Z,8Z,11Z,14Z-eicosatetraenoyl)-sn-glycero-3-phosphate + CTP + H(+) = 1-hexadecanoyl-2-(5Z,8Z,11Z,14Z-eicosatetraenoyl)-sn-glycero-3-cytidine-5'-diphosphate + diphosphate [RHEA:45652]
  1,2-di-(9Z-octadecenoyl)-sn-glycero-3-phosphate + CTP + H(+) = 1,2-di-(9Z-octadecenoyl)-sn-glycero-3-cytidine-5'-diphosphate + diphosphate [RHEA:45676]
Step 3 of 3: phosphatidate cytidylyltransferase (EC 2.7.7.41). Genes: cds1 (A0A667Z1B8)
  a 1,2-diacyl-sn-glycero-3-phosphate + CTP + H(+) = a CDP-1,2-diacyl-sn-glycerol + diphosphate [RHEA:16229]
  1,2-di-(5Z,8Z,11Z,14Z)-eicosatetraenoyl-sn-glycero-3-phosphate + CTP + H(+) = 1,2-di-(5Z,8Z,11Z,14Z-eicosatetraenoyl)-sn-glycero-3-cytidine-5'-diphosphate + diphosphate [RHEA:45656]
  1-octadecanoyl-2-(9Z-octadecenoyl)-sn-glycero-3-phosphate + CTP + H(+) = 1-octadecanoyl-2-(9Z-octadecenoyl)-sn-glycero-3-cytidine-5'-diphosphate + diphosphate [RHEA:45664]
  1,2-di-(9Z,12Z-octadecadienoyl)-sn-glycero-3-phosphate + CTP + H(+) = 1,2-di-(9Z,12Z-octadecadienoyl)-sn-glycero-3-cytidine-5'-diphosphate + diphosphate [RHEA:45672]
  1,2-di-(9Z-octadecenoyl)-sn-glycero-3-phosphate + CTP + H(+) = 1,2-di-(9Z-octadecenoyl)-sn-glycero-3-cytidine-5'-diphosphate + diphosphate [RHEA:45676]
  1-octadecanoyl-2-(9Z,12Z-octadecadienoyl)-sn-glycero-3-phosphate + CTP + H(+) = 1-octadecanoyl-2-(9Z,12Z-octadecadienoyl)-sn-glycero-3-cytidine-5'-diphosphate + diphosphate [RHEA:45660]
  1-octadecanoyl-2-(5Z,8Z,11Z,14Z-eicosatetraenoyl)-sn-glycero-3-phosphate + CTP + H(+) = 1-octadecanoyl-2-(5Z,8Z,11Z,14Z-eicosatetraenoyl)-sn-glycero-3-cytidine-5'-diphosphate + diphosphate [RHEA:45648]
  1-hexadecanoyl-2-(5Z,8Z,11Z,14Z-eicosatetraenoyl)-sn-glycero-3-phosphate + CTP + H(+) = 1-hexadecanoyl-2-(5Z,8Z,11Z,14Z-eicosatetraenoyl)-sn-glycero-3-cytidine-5'-diphosphate + diphosphate [RHEA:45652]
  1-octadecanoyl-2-(4Z,7Z,10Z,13Z,16Z,19Z-docosahexaenoyl)-sn-glycero-3-phosphate + CTP + H(+) = 1-octadecanoyl-2-(4Z,7Z,10Z,13Z,16Z,19Z-docosahexaenoyl)-sn-glycero-3-cytidine-5'-diphosphate + diphosphate [RHEA:45668]
Step 3 of 3: phosphatidate cytidylyltransferase (EC 2.7.7.41). Genes: cds1 (A0A667YAT3)
  a 1,2-diacyl-sn-glycero-3-phosphate + CTP + H(+) = a CDP-1,2-diacyl-sn-glycerol + diphosphate [RHEA:16229]
  1-octadecanoyl-2-(9Z-octadecenoyl)-sn-glycero-3-phosphate + CTP + H(+) = 1-octadecanoyl-2-(9Z-octadecenoyl)-sn-glycero-3-cytidine-5'-diphosphate + diphosphate [RHEA:45664]
  1-octadecanoyl-2-(5Z,8Z,11Z,14Z-eicosatetraenoyl)-sn-glycero-3-phosphate + CTP + H(+) = 1-octadecanoyl-2-(5Z,8Z,11Z,14Z-eicosatetraenoyl)-sn-glycero-3-cytidine-5'-diphosphate + diphosphate [RHEA:45648]
  1,2-di-(5Z,8Z,11Z,14Z)-eicosatetraenoyl-sn-glycero-3-phosphate + CTP + H(+) = 1,2-di-(5Z,8Z,11Z,14Z-eicosatetraenoyl)-sn-glycero-3-cytidine-5'-diphosphate + diphosphate [RHEA:45656]
  1,2-di-(9Z,12Z-octadecadienoyl)-sn-glycero-3-phosphate + CTP + H(+) = 1,2-di-(9Z,12Z-octadecadienoyl)-sn-glycero-3-cytidine-5'-diphosphate + diphosphate [RHEA:45672]
  1-octadecanoyl-2-(4Z,7Z,10Z,13Z,16Z,19Z-docosahexaenoyl)-sn-glycero-3-phosphate + CTP + H(+) = 1-octadecanoyl-2-(4Z,7Z,10Z,13Z,16Z,19Z-docosahexaenoyl)-sn-glycero-3-cytidine-5'-diphosphate + diphosphate [RHEA:45668]
  1-octadecanoyl-2-(9Z,12Z-octadecadienoyl)-sn-glycero-3-phosphate + CTP + H(+) = 1-octadecanoyl-2-(9Z,12Z-octadecadienoyl)-sn-glycero-3-cytidine-5'-diphosphate + diphosphate [RHEA:45660]
  1,2-di-(9Z-octadecenoyl)-sn-glycero-3-phosphate + CTP + H(+) = 1,2-di-(9Z-octadecenoyl)-sn-glycero-3-cytidine-5'-diphosphate + diphosphate [RHEA:45676]
  1-hexadecanoyl-2-(5Z,8Z,11Z,14Z-eicosatetraenoyl)-sn-glycero-3-phosphate + CTP + H(+) = 1-hexadecanoyl-2-(5Z,8Z,11Z,14Z-eicosatetraenoyl)-sn-glycero-3-cytidine-5'-diphosphate + diphosphate [RHEA:45652]
Step 3 of 3: phosphatidate cytidylyltransferase (EC 2.7.7.41). Genes: cds1 (A0A667YLM2)
  a 1,2-diacyl-sn-glycero-3-phosphate + CTP + H(+) = a CDP-1,2-diacyl-sn-glycerol + diphosphate [RHEA:16229]
  1-octadecanoyl-2-(9Z-octadecenoyl)-sn-glycero-3-phosphate + CTP + H(+) = 1-octadecanoyl-2-(9Z-octadecenoyl)-sn-glycero-3-cytidine-5'-diphosphate + diphosphate [RHEA:45664]
  1-octadecanoyl-2-(9Z,12Z-octadecadienoyl)-sn-glycero-3-phosphate + CTP + H(+) = 1-octadecanoyl-2-(9Z,12Z-octadecadienoyl)-sn-glycero-3-cytidine-5'-diphosphate + diphosphate [RHEA:45660]
  1-octadecanoyl-2-(5Z,8Z,11Z,14Z-eicosatetraenoyl)-sn-glycero-3-phosphate + CTP + H(+) = 1-octadecanoyl-2-(5Z,8Z,11Z,14Z-eicosatetraenoyl)-sn-glycero-3-cytidine-5'-diphosphate + diphosphate [RHEA:45648]
  1-octadecanoyl-2-(4Z,7Z,10Z,13Z,16Z,19Z-docosahexaenoyl)-sn-glycero-3-phosphate + CTP + H(+) = 1-octadecanoyl-2-(4Z,7Z,10Z,13Z,16Z,19Z-docosahexaenoyl)-sn-glycero-3-cytidine-5'-diphosphate + diphosphate [RHEA:45668]
  1,2-di-(9Z,12Z-octadecadienoyl)-sn-glycero-3-phosphate + CTP + H(+) = 1,2-di-(9Z,12Z-octadecadienoyl)-sn-glycero-3-cytidine-5'-diphosphate + diphosphate [RHEA:45672]
  1,2-di-(5Z,8Z,11Z,14Z)-eicosatetraenoyl-sn-glycero-3-phosphate + CTP + H(+) = 1,2-di-(5Z,8Z,11Z,14Z-eicosatetraenoyl)-sn-glycero-3-cytidine-5'-diphosphate + diphosphate [RHEA:45656]
  1,2-di-(9Z-octadecenoyl)-sn-glycero-3-phosphate + CTP + H(+) = 1,2-di-(9Z-octadecenoyl)-sn-glycero-3-cytidine-5'-diphosphate + diphosphate [RHEA:45676]
  1-hexadecanoyl-2-(5Z,8Z,11Z,14Z-eicosatetraenoyl)-sn-glycero-3-phosphate + CTP + H(+) = 1-hexadecanoyl-2-(5Z,8Z,11Z,14Z-eicosatetraenoyl)-sn-glycero-3-cytidine-5'-diphosphate + diphosphate [RHEA:45652]
Step 3 of 3: phosphatidate cytidylyltransferase (EC 2.7.7.41). Genes: cds2 (A0A668AT84)
  a 1,2-diacyl-sn-glycero-3-phosphate + CTP + H(+) = a CDP-1,2-diacyl-sn-glycerol + diphosphate [RHEA:16229]
  1-octadecanoyl-2-(9Z-octadecenoyl)-sn-glycero-3-phosphate + CTP + H(+) = 1-octadecanoyl-2-(9Z-octadecenoyl)-sn-glycero-3-cytidine-5'-diphosphate + diphosphate [RHEA:45664]
  1,2-di-(9Z,12Z-octadecadienoyl)-sn-glycero-3-phosphate + CTP + H(+) = 1,2-di-(9Z,12Z-octadecadienoyl)-sn-glycero-3-cytidine-5'-diphosphate + diphosphate [RHEA:45672]
  1-octadecanoyl-2-(9Z,12Z-octadecadienoyl)-sn-glycero-3-phosphate + CTP + H(+) = 1-octadecanoyl-2-(9Z,12Z-octadecadienoyl)-sn-glycero-3-cytidine-5'-diphosphate + diphosphate [RHEA:45660]
  1,2-di-(5Z,8Z,11Z,14Z)-eicosatetraenoyl-sn-glycero-3-phosphate + CTP + H(+) = 1,2-di-(5Z,8Z,11Z,14Z-eicosatetraenoyl)-sn-glycero-3-cytidine-5'-diphosphate + diphosphate [RHEA:45656]
  1,2-di-(9Z-octadecenoyl)-sn-glycero-3-phosphate + CTP + H(+) = 1,2-di-(9Z-octadecenoyl)-sn-glycero-3-cytidine-5'-diphosphate + diphosphate [RHEA:45676]
  1-octadecanoyl-2-(5Z,8Z,11Z,14Z-eicosatetraenoyl)-sn-glycero-3-phosphate + CTP + H(+) = 1-octadecanoyl-2-(5Z,8Z,11Z,14Z-eicosatetraenoyl)-sn-glycero-3-cytidine-5'-diphosphate + diphosphate [RHEA:45648]
  1-hexadecanoyl-2-(5Z,8Z,11Z,14Z-eicosatetraenoyl)-sn-glycero-3-phosphate + CTP + H(+) = 1-hexadecanoyl-2-(5Z,8Z,11Z,14Z-eicosatetraenoyl)-sn-glycero-3-cytidine-5'-diphosphate + diphosphate [RHEA:45652]
  1-octadecanoyl-2-(4Z,7Z,10Z,13Z,16Z,19Z-docosahexaenoyl)-sn-glycero-3-phosphate + CTP + H(+) = 1-octadecanoyl-2-(4Z,7Z,10Z,13Z,16Z,19Z-docosahexaenoyl)-sn-glycero-3-cytidine-5'-diphosphate + diphosphate [RHEA:45668]
Step 3 of 3: phosphatidate cytidylyltransferase (EC 2.7.7.41). Genes: cds2 (A0A668AT80)
  a 1,2-diacyl-sn-glycero-3-phosphate + CTP + H(+) = a CDP-1,2-diacyl-sn-glycerol + diphosphate [RHEA:16229]
  1-octadecanoyl-2-(4Z,7Z,10Z,13Z,16Z,19Z-docosahexaenoyl)-sn-glycero-3-phosphate + CTP + H(+) = 1-octadecanoyl-2-(4Z,7Z,10Z,13Z,16Z,19Z-docosahexaenoyl)-sn-glycero-3-cytidine-5'-diphosphate + diphosphate [RHEA:45668]
  1,2-di-(5Z,8Z,11Z,14Z)-eicosatetraenoyl-sn-glycero-3-phosphate + CTP + H(+) = 1,2-di-(5Z,8Z,11Z,14Z-eicosatetraenoyl)-sn-glycero-3-cytidine-5'-diphosphate + diphosphate [RHEA:45656]
  1-hexadecanoyl-2-(5Z,8Z,11Z,14Z-eicosatetraenoyl)-sn-glycero-3-phosphate + CTP + H(+) = 1-hexadecanoyl-2-(5Z,8Z,11Z,14Z-eicosatetraenoyl)-sn-glycero-3-cytidine-5'-diphosphate + diphosphate [RHEA:45652]
  1-octadecanoyl-2-(5Z,8Z,11Z,14Z-eicosatetraenoyl)-sn-glycero-3-phosphate + CTP + H(+) = 1-octadecanoyl-2-(5Z,8Z,11Z,14Z-eicosatetraenoyl)-sn-glycero-3-cytidine-5'-diphosphate + diphosphate [RHEA:45648]
  1-octadecanoyl-2-(9Z,12Z-octadecadienoyl)-sn-glycero-3-phosphate + CTP + H(+) = 1-octadecanoyl-2-(9Z,12Z-octadecadienoyl)-sn-glycero-3-cytidine-5'-diphosphate + diphosphate [RHEA:45660]
  1-octadecanoyl-2-(9Z-octadecenoyl)-sn-glycero-3-phosphate + CTP + H(+) = 1-octadecanoyl-2-(9Z-octadecenoyl)-sn-glycero-3-cytidine-5'-diphosphate + diphosphate [RHEA:45664]
  1,2-di-(9Z,12Z-octadecadienoyl)-sn-glycero-3-phosphate + CTP + H(+) = 1,2-di-(9Z,12Z-octadecadienoyl)-sn-glycero-3-cytidine-5'-diphosphate + diphosphate [RHEA:45672]
  1,2-di-(9Z-octadecenoyl)-sn-glycero-3-phosphate + CTP + H(+) = 1,2-di-(9Z-octadecenoyl)-sn-glycero-3-cytidine-5'-diphosphate + diphosphate [RHEA:45676]
Step 3 of 3: phosphatidate cytidylyltransferase (EC 2.7.7.41). Genes: cds2 (A0A668ALQ1)
  a 1,2-diacyl-sn-glycero-3-phosphate + CTP + H(+) = a CDP-1,2-diacyl-sn-glycerol + diphosphate [RHEA:16229]
  1,2-di-(9Z-octadecenoyl)-sn-glycero-3-phosphate + CTP + H(+) = 1,2-di-(9Z-octadecenoyl)-sn-glycero-3-cytidine-5'-diphosphate + diphosphate [RHEA:45676]
  1-hexadecanoyl-2-(5Z,8Z,11Z,14Z-eicosatetraenoyl)-sn-glycero-3-phosphate + CTP + H(+) = 1-hexadecanoyl-2-(5Z,8Z,11Z,14Z-eicosatetraenoyl)-sn-glycero-3-cytidine-5'-diphosphate + diphosphate [RHEA:45652]
  1,2-di-(5Z,8Z,11Z,14Z)-eicosatetraenoyl-sn-glycero-3-phosphate + CTP + H(+) = 1,2-di-(5Z,8Z,11Z,14Z-eicosatetraenoyl)-sn-glycero-3-cytidine-5'-diphosphate + diphosphate [RHEA:45656]
  1-octadecanoyl-2-(5Z,8Z,11Z,14Z-eicosatetraenoyl)-sn-glycero-3-phosphate + CTP + H(+) = 1-octadecanoyl-2-(5Z,8Z,11Z,14Z-eicosatetraenoyl)-sn-glycero-3-cytidine-5'-diphosphate + diphosphate [RHEA:45648]
  1-octadecanoyl-2-(9Z,12Z-octadecadienoyl)-sn-glycero-3-phosphate + CTP + H(+) = 1-octadecanoyl-2-(9Z,12Z-octadecadienoyl)-sn-glycero-3-cytidine-5'-diphosphate + diphosphate [RHEA:45660]
  1-octadecanoyl-2-(4Z,7Z,10Z,13Z,16Z,19Z-docosahexaenoyl)-sn-glycero-3-phosphate + CTP + H(+) = 1-octadecanoyl-2-(4Z,7Z,10Z,13Z,16Z,19Z-docosahexaenoyl)-sn-glycero-3-cytidine-5'-diphosphate + diphosphate [RHEA:45668]
  1,2-di-(9Z,12Z-octadecadienoyl)-sn-glycero-3-phosphate + CTP + H(+) = 1,2-di-(9Z,12Z-octadecadienoyl)-sn-glycero-3-cytidine-5'-diphosphate + diphosphate [RHEA:45672]
  1-octadecanoyl-2-(9Z-octadecenoyl)-sn-glycero-3-phosphate + CTP + H(+) = 1-octadecanoyl-2-(9Z-octadecenoyl)-sn-glycero-3-cytidine-5'-diphosphate + diphosphate [RHEA:45664]
Step 3 of 3: phosphatidate cytidylyltransferase (EC 2.7.7.41). Genes: cds2 (A0A668AFD8)
  a 1,2-diacyl-sn-glycero-3-phosphate + CTP + H(+) = a CDP-1,2-diacyl-sn-glycerol + diphosphate [RHEA:16229]
  1,2-di-(9Z-octadecenoyl)-sn-glycero-3-phosphate + CTP + H(+) = 1,2-di-(9Z-octadecenoyl)-sn-glycero-3-cytidine-5'-diphosphate + diphosphate [RHEA:45676]
  1,2-di-(5Z,8Z,11Z,14Z)-eicosatetraenoyl-sn-glycero-3-phosphate + CTP + H(+) = 1,2-di-(5Z,8Z,11Z,14Z-eicosatetraenoyl)-sn-glycero-3-cytidine-5'-diphosphate + diphosphate [RHEA:45656]
  1-octadecanoyl-2-(9Z,12Z-octadecadienoyl)-sn-glycero-3-phosphate + CTP + H(+) = 1-octadecanoyl-2-(9Z,12Z-octadecadienoyl)-sn-glycero-3-cytidine-5'-diphosphate + diphosphate [RHEA:45660]
  1-octadecanoyl-2-(4Z,7Z,10Z,13Z,16Z,19Z-docosahexaenoyl)-sn-glycero-3-phosphate + CTP + H(+) = 1-octadecanoyl-2-(4Z,7Z,10Z,13Z,16Z,19Z-docosahexaenoyl)-sn-glycero-3-cytidine-5'-diphosphate + diphosphate [RHEA:45668]
  1,2-di-(9Z,12Z-octadecadienoyl)-sn-glycero-3-phosphate + CTP + H(+) = 1,2-di-(9Z,12Z-octadecadienoyl)-sn-glycero-3-cytidine-5'-diphosphate + diphosphate [RHEA:45672]
  1-octadecanoyl-2-(9Z-octadecenoyl)-sn-glycero-3-phosphate + CTP + H(+) = 1-octadecanoyl-2-(9Z-octadecenoyl)-sn-glycero-3-cytidine-5'-diphosphate + diphosphate [RHEA:45664]
  1-hexadecanoyl-2-(5Z,8Z,11Z,14Z-eicosatetraenoyl)-sn-glycero-3-phosphate + CTP + H(+) = 1-hexadecanoyl-2-(5Z,8Z,11Z,14Z-eicosatetraenoyl)-sn-glycero-3-cytidine-5'-diphosphate + diphosphate [RHEA:45652]
  1-octadecanoyl-2-(5Z,8Z,11Z,14Z-eicosatetraenoyl)-sn-glycero-3-phosphate + CTP + H(+) = 1-octadecanoyl-2-(5Z,8Z,11Z,14Z-eicosatetraenoyl)-sn-glycero-3-cytidine-5'-diphosphate + diphosphate [RHEA:45648]
Step 3 of 3: phosphatidate cytidylyltransferase (EC 2.7.7.41). Genes: cds1 (A0A667YTX3)
  a 1,2-diacyl-sn-glycero-3-phosphate + CTP + H(+) = a CDP-1,2-diacyl-sn-glycerol + diphosphate [RHEA:16229]
  1,2-di-(9Z-octadecenoyl)-sn-glycero-3-phosphate + CTP + H(+) = 1,2-di-(9Z-octadecenoyl)-sn-glycero-3-cytidine-5'-diphosphate + diphosphate [RHEA:45676]
  1-octadecanoyl-2-(4Z,7Z,10Z,13Z,16Z,19Z-docosahexaenoyl)-sn-glycero-3-phosphate + CTP + H(+) = 1-octadecanoyl-2-(4Z,7Z,10Z,13Z,16Z,19Z-docosahexaenoyl)-sn-glycero-3-cytidine-5'-diphosphate + diphosphate [RHEA:45668]
  1-octadecanoyl-2-(9Z,12Z-octadecadienoyl)-sn-glycero-3-phosphate + CTP + H(+) = 1-octadecanoyl-2-(9Z,12Z-octadecadienoyl)-sn-glycero-3-cytidine-5'-diphosphate + diphosphate [RHEA:45660]
  1-octadecanoyl-2-(9Z-octadecenoyl)-sn-glycero-3-phosphate + CTP + H(+) = 1-octadecanoyl-2-(9Z-octadecenoyl)-sn-glycero-3-cytidine-5'-diphosphate + diphosphate [RHEA:45664]
  1,2-di-(5Z,8Z,11Z,14Z)-eicosatetraenoyl-sn-glycero-3-phosphate + CTP + H(+) = 1,2-di-(5Z,8Z,11Z,14Z-eicosatetraenoyl)-sn-glycero-3-cytidine-5'-diphosphate + diphosphate [RHEA:45656]
  1-octadecanoyl-2-(5Z,8Z,11Z,14Z-eicosatetraenoyl)-sn-glycero-3-phosphate + CTP + H(+) = 1-octadecanoyl-2-(5Z,8Z,11Z,14Z-eicosatetraenoyl)-sn-glycero-3-cytidine-5'-diphosphate + diphosphate [RHEA:45648]
  1-hexadecanoyl-2-(5Z,8Z,11Z,14Z-eicosatetraenoyl)-sn-glycero-3-phosphate + CTP + H(+) = 1-hexadecanoyl-2-(5Z,8Z,11Z,14Z-eicosatetraenoyl)-sn-glycero-3-cytidine-5'-diphosphate + diphosphate [RHEA:45652]
  1,2-di-(9Z,12Z-octadecadienoyl)-sn-glycero-3-phosphate + CTP + H(+) = 1,2-di-(9Z,12Z-octadecadienoyl)-sn-glycero-3-cytidine-5'-diphosphate + diphosphate [RHEA:45672]

Not placed at a step:
Other members. Genes: cds1 (A0A667YTU7)

Pathway: CDP-diacylglycerol biosynthesis (phospholipid metabolism) in Myripristis murdjan.
